EMBL GEMs Acetobacter papayae JCM 25143: Threonine and Lysine Metabolism
Organism: Acetobacter papayae JCM 25143
5 reactions and 4 genes.
The model file names no subsystems; reactions are grouped by the subsystem or pathway that their identifiers have in BiGG, VMH, KEGG or MetaCyc, so a group may be only a fragment of its pathway.

1. Aspartate kinase, EC 2.7.2.4
   L-Aspartate + ATP <=> 4-Phospho-L-aspartate + ADP  (cytosol)
   Genes: WP_025859620.1

2. Aspartate-semialdehyde dehydrogenase, EC 1.2.1.11
   L-Aspartate 4-semialdehyde + NADP+ + Phosphate <=> 4-Phospho-L-aspartate + H+ + NADPH  (cytosol)

3. Diaminopimelate epimerase, EC 5.1.1.7
   LL-2,6-Diaminoheptanedioate <=> Meso-2,6-Diaminoheptanedioate  (cytosol)
   Genes: WP_025861751.1

4. Homoserine dehydrogenase (NADPH), EC 1.1.1.3
   L-Homoserine + NADP+ <=> L-Aspartate 4-semialdehyde + H+ + NADPH  (cytosol)
   Genes: WP_025861731.1

5. Succinyldiaminopimelate transaminase, EC 2.6.1.17
   2-Oxoglutarate + N-Succinyl-LL-2,6-diaminoheptanedioate <=> L-Glutamate + N-Succinyl-2-L-amino-6-oxoheptanedioate  (cytosol)
   Genes: WP_025860940.1

Genes: WP_025859620.1, WP_025861751.1, WP_025861731.1, WP_025860940.1